Response to submergence

Organism: Olea europaea
Source: Plant Reactome R-OEU-9030860; GO: response to water (GO:0009415)

Inferred computationally, by protein orthology, from the curated rice pathway; names of forms and residue numbers follow that pathway's proteins.

Part of: Responses to stimuli: abiotic stimuli and stresses
Sub-pathways:
- Underwater shoot and internode elongation

Genes (sub-pathways included) (5): OE9A009520, OE9A032830, OE9A035286, OE9A045258, OE9A110924